Phenylalanine, tyrosine and tryptophan biosynthesis - Serratia sp. AS12
KEGG pathway srs00400
Organism: Serratia sp. AS12 (Prokaryotes > Bacteria > Enterobacteria > Serratia)
Projected from a reference pathway through KEGG orthologs, so not all of it need apply to this organism.
Class: Metabolism > Amino acid metabolism

[Shikimate pathway, phosphoenolpyruvate + erythrose-4P => chorismate (module M00022, complete in this genome)]
(1) Phosphoenolpyruvate + D-Erythrose 4-phosphate => 2-Dehydro-3-deoxy-D-arabino-heptonate 7-phosphate. Phosphoenolpyruvate + D-Erythrose 4-phosphate + H2O <=> 2-Dehydro-3-deoxy-D-arabino-heptonate 7-phosphate + Orthophosphate (R01826, EC 2.5.1.54). Catalysed by 3-deoxy-7-phosphoheptulonate synthase: SerAS12_0803, SerAS12_1260, SerAS12_2114.
(2) 2-Dehydro-3-deoxy-D-arabino-heptonate 7-phosphate => 3-Dehydroquinate. 2-Dehydro-3-deoxy-D-arabino-heptonate 7-phosphate <=> 3-Dehydroquinate + Orthophosphate (R03083, EC 4.2.3.4). Catalysed by 3-dehydroquinate synthase: SerAS12_4697.
(3) 3-Dehydroquinate <=> 3-Dehydroshikimate. 3-Dehydroquinate <=> 3-Dehydroshikimate + H2O (R03084, EC 4.2.1.10). Catalysed by 3-dehydroquinate dehydratase II: SerAS12_4521.
(4) 3-Dehydroshikimate <=> Shikimate. Shikimate + NADP+ <=> 3-Dehydroshikimate + NADPH + H+ (R02413, EC 1.1.1.25). Catalysed by shikimate dehydrogenase: SerAS12_4353, SerAS12_4604.
(5) Shikimate => Shikimate 3-phosphate. ATP + Shikimate <=> ADP + Shikimate 3-phosphate (R02412, EC 2.7.1.71). Catalysed by shikimate kinase: SerAS12_0942, SerAS12_4698.
(6) Shikimate 3-phosphate <=> 5-O-(1-Carboxyvinyl)-3-phosphoshikimate. Phosphoenolpyruvate + Shikimate 3-phosphate <=> Orthophosphate + 5-O-(1-Carboxyvinyl)-3-phosphoshikimate (R03460, EC 2.5.1.19). Catalysed by 3-phosphoshikimate 1-carboxyvinyltransferase: SerAS12_1678.
(7) 5-O-(1-Carboxyvinyl)-3-phosphoshikimate => Chorismate. 5-O-(1-Carboxyvinyl)-3-phosphoshikimate <=> Chorismate + Orthophosphate (R01714, EC 4.2.3.5). Catalysed by chorismate synthase: SerAS12_3566.

[Tryptophan biosynthesis, chorismate => tryptophan (module M00023, complete in this genome)]
(1) Chorismate => Anthranilate. Chorismate + Ammonia <=> Anthranilate + Pyruvate + H2O (R00985, EC 4.1.3.27). Catalysed by anthranilate synthase component I: SerAS12_2662; anthranilate synthase component II: SerAS12_2663. Alternatively: Chorismate + L-Glutamine <=> Anthranilate + Pyruvate + L-Glutamate (R00986, EC 4.1.3.27). Catalysed by anthranilate synthase component I: SerAS12_2662; anthranilate synthase component II: SerAS12_2663.
(2) Anthranilate <=> N-(5-Phospho-D-ribosyl)anthranilate. N-(5-Phospho-D-ribosyl)anthranilate + Diphosphate <=> Anthranilate + 5-Phospho-alpha-D-ribose 1-diphosphate (R01073, EC 2.4.2.18). Catalysed by anthranilate phosphoribosyltransferase: SerAS12_2664.
(3) N-(5-Phospho-D-ribosyl)anthranilate <=> 1-(2-Carboxyphenylamino)-1-deoxy-D-ribulose 5-phosphate (R03509, EC 5.3.1.24). Catalysed by indole-3-glycerol phosphate synthase / phosphoribosylanthranilate isomerase: SerAS12_2665.
(4) 1-(2-Carboxyphenylamino)-1-deoxy-D-ribulose 5-phosphate <=> Indoleglycerol phosphate. 1-(2-Carboxyphenylamino)-1-deoxy-D-ribulose 5-phosphate <=> Indoleglycerol phosphate + CO2 + H2O (R03508, EC 4.1.1.48). Catalysed by indole-3-glycerol phosphate synthase / phosphoribosylanthranilate isomerase: SerAS12_2665.
(5) Indoleglycerol phosphate <=> L-Tryptophan. L-Serine + Indoleglycerol phosphate <=> L-Tryptophan + D-Glyceraldehyde 3-phosphate + H2O (R02722, EC 4.2.1.20). Catalysed by tryptophan synthase alpha chain: SerAS12_2667; tryptophan synthase beta chain: SerAS12_2666.

[Phenylalanine biosynthesis, chorismate => phenylpyruvate => phenylalanine (module M00024, complete in this genome)]
(1) Chorismate <=> Prephenate (R01715, EC 5.4.99.5). Catalysed by chorismate mutase: SerAS12_2013; chorismate mutase / prephenate dehydratase: SerAS12_0805; chorismate mutase / prephenate dehydrogenase: SerAS12_0804.
(2) Prephenate => Phenylpyruvate. Prephenate <=> Phenylpyruvate + H2O + CO2 (R01373, EC 4.2.1.51, 4.2.1.91). Catalysed by cyclohexadienyl dehydratase: SerAS12_4553; chorismate mutase / prephenate dehydratase: SerAS12_0805.
(3) Phenylpyruvate <=> L-Phenylalanine. L-Phenylalanine + 2-Oxoglutarate <=> Phenylpyruvate + L-Glutamate (R00694, EC 2.6.1.1, 2.6.1.57, 2.6.1.9). Catalysed by aspartate aminotransferase: SerAS12_1700; histidinol-phosphate aminotransferase: SerAS12_1585, SerAS12_2023; aromatic-amino-acid transaminase: SerAS12_3162, SerAS12_4549.

[Tyrosine biosynthesis, chorismate => HPP => tyrosine (module M00025, complete in this genome)]
(1) Chorismate <=> Prephenate. Reaction R01715 (SerAS12_2013, SerAS12_0805, SerAS12_0804), as in step 1 of module M00024.
(2) Prephenate <=> 3-(4-Hydroxyphenyl)pyruvate. Prephenate + NAD+ <=> 3-(4-Hydroxyphenyl)pyruvate + CO2 + NADH + H+ (R01728, EC 1.3.1.12). Catalysed by chorismate mutase / prephenate dehydrogenase: SerAS12_0804.
(3) 3-(4-Hydroxyphenyl)pyruvate <=> L-Tyrosine. L-Tyrosine + 2-Oxoglutarate <=> 3-(4-Hydroxyphenyl)pyruvate + L-Glutamate (R00734, EC 2.6.1.1, 2.6.1.57, 2.6.1.9). Catalysed by aspartate aminotransferase: SerAS12_1700; histidinol-phosphate aminotransferase: SerAS12_1585, SerAS12_2023; aromatic-amino-acid transaminase: SerAS12_3162, SerAS12_4549.

[Further reactions]
  Prephenate => L-Arogenate. Oxaloacetate + L-Arogenate <=> L-Aspartate + Prephenate (R01731, EC 2.6.1.57). Catalysed by aromatic-amino-acid transaminase: SerAS12_3162, SerAS12_4549.
  L-Arogenate => L-Phenylalanine. L-Arogenate <=> L-Phenylalanine + H2O + CO2 (R00691, EC 4.2.1.51, 4.2.1.91). Catalysed by cyclohexadienyl dehydratase: SerAS12_4553; chorismate mutase / prephenate dehydratase: SerAS12_0805.
  3-Dehydroshikimate => 3,4-Dihydroxybenzoate. 3-Dehydroshikimate <=> 3,4-Dihydroxybenzoate + H2O (R01627, EC 4.2.1.118). Catalysed by 3-dehydroshikimate dehydratase: SerAS12_2494.
  Shikimate <=> 3-Dehydroshikimate. Shikimate + PQQ <=> 3-Dehydroshikimate + PQQH2 (R02415, EC 1.1.5.8). Catalysed by quinate dehydrogenase (quinone): SerAS12_2394.
  Shikimate <=> 3-Dehydroshikimate. Shikimate + NAD+ <=> 3-Dehydroshikimate + NADH + H+ (R06847, EC 1.1.1.24). Catalysed by quinate/shikimate dehydrogenase (NAD+): SerAS12_2493.
  Indoleglycerol phosphate <=> Indole. Indoleglycerol phosphate <=> Indole + D-Glyceraldehyde 3-phosphate (R02340, EC 4.2.1.20). Catalysed by tryptophan synthase alpha chain: SerAS12_2667; tryptophan synthase beta chain: SerAS12_2666.
  Indole => L-Tryptophan. L-Serine + Indole <=> L-Tryptophan + H2O (R00674, EC 4.2.1.20). Catalysed by tryptophan synthase alpha chain: SerAS12_2667; tryptophan synthase beta chain: SerAS12_2666.
  Quinate <=> 3-Dehydroquinate. Quinate + NAD+ <=> 3-Dehydroquinate + NADH + H+ (R01872, EC 1.1.1.24). Catalysed by quinate/shikimate dehydrogenase (NAD+): SerAS12_2493.
  Quinate <=> 3-Dehydroquinate. Quinate + PQQ <=> PQQH2 + 3-Dehydroquinate (R01873, EC 1.1.5.8). Catalysed by quinate dehydrogenase (quinone): SerAS12_2394.

[Compounds on the reference map, across all species]
Phosphoenolpyruvate; L-Tryptophan; L-Phenylalanine; L-Tyrosine; Anthranilate; 5-Phospho-alpha-D-ribose 1-diphosphate; Phenylpyruvate; 3,4-Dihydroxybenzoate; Chorismate; Prephenate; D-Erythrose 4-phosphate; Quinate; D-Fructose 1,6-bisphosphate; L-Aspartate 4-semialdehyde; Indole; Shikimate; 3-Hydroxybenzoate; L-Arogenate; 3-Dehydroquinate; D-Fructose 1-phosphate; 3-(4-Hydroxyphenyl)pyruvate; 5-O-(1-Carboxyvinyl)-3-phosphoshikimate; 1-(2-Carboxyphenylamino)-1-deoxy-D-ribulose 5-phosphate; 3-Dehydroshikimate; Shikimate 3-phosphate; Indoleglycerol phosphate; N-(5-Phospho-D-ribosyl)anthranilate; 2-Dehydro-3-deoxy-D-arabino-heptonate 7-phosphate; 6-Deoxy-5-ketofructose 1-phosphate; 2-Amino-3,7-dideoxy-D-threo-hept-6-ulosonic acid; L-Homophenylalanine; 2-Oxo-4-phenylbutyric acid; 2-Benzylmalic acid; 3-Benzylmalic acid; (4R,5R)-4,5-Dihydroxycyclohexa-1(6),2-diene-1-carboxylate

[Modules complete in this genome]
  Shikimate pathway, phosphoenolpyruvate + erythrose-4P => chorismate (M00022)
  Tryptophan biosynthesis, chorismate => tryptophan (M00023)
  Phenylalanine biosynthesis, chorismate => phenylpyruvate => phenylalanine (M00024)
  Tyrosine biosynthesis, chorismate => HPP => tyrosine (M00025)

[Related pathways]
  Glycolysis / Gluconeogenesis; Pentose phosphate pathway; Ubiquinone and other terpenoid-quinone biosynthesis; Tyrosine metabolism; Phenylalanine metabolism; Benzoate degradation; Tryptophan metabolism; Staurosporine biosynthesis; Carbon fixation by Calvin cycle; Folate biosynthesis; Biosynthesis of siderophore group nonribosomal peptides
